# Protein homeostasis > autophagy > phagophore expansion > membrane shuttling > ATG9-2-18 membrane-recruiting complex

Organism: Quercus lobata
Source: MapMan bin assignment (PLAZA 5.0)

Protein homeostasis > autophagy > phagophore expansion > membrane shuttling > ATG9-2-18 membrane-recruiting complex > component ATG9 (1):
- APG9 (autophagy 9 (APG9))

Protein homeostasis > autophagy > phagophore expansion > membrane shuttling > ATG9-2-18 membrane-recruiting complex > component ATG2 (1):
LOC115968730

Protein homeostasis > autophagy > phagophore expansion > membrane shuttling > ATG9-2-18 membrane-recruiting complex > component ATG18 (8):
QL12p023119 LOC115979978 ATATG18A ATG18C QL03p003637 QL02p094584 LOC115955652 LOC115955563

Identifier: 19.3.3.5.1
Parent bin: Protein homeostasis > autophagy > phagophore expansion > membrane shuttling
Child terms with annotated genes: Protein homeostasis > autophagy > phagophore expansion > membrane shuttling > ATG9-2-18 membrane-recruiting complex > component ATG9 (1); Protein homeostasis > autophagy > phagophore expansion > membrane shuttling > ATG9-2-18 membrane-recruiting complex > component ATG2 (1); Protein homeostasis > autophagy > phagophore expansion > membrane shuttling > ATG9-2-18 membrane-recruiting complex > component ATG18 (8)
